A KEGG organism pathway
Organism: Entomomonas asaccharolytica (Prokaryotes > Bacteria > other Gammaproteobacteria > Entomomonas)
Genes are placed on KEGG's reference pathway by orthology. The organism may not use every step.

[Reactions]
  L-Glutamate => L-Glutamyl 5-phosphate. ATP + L-Glutamate <=> ADP + L-Glutamyl 5-phosphate (R00239, EC 2.7.2.11). Catalysed by glutamate 5-kinase: JHT90_01280.
  L-Glutamyl 5-phosphate => L-Glutamate 5-semialdehyde. L-Glutamate 5-semialdehyde + Orthophosphate + NADP+ <=> L-Glutamyl 5-phosphate + NADPH + H+ (R03313, EC 1.2.1.41). Catalysed by glutamate-5-semialdehyde dehydrogenase: JHT90_00485.

Name of this pathway: Carbapenem biosynthesis - Entomomonas asaccharolytica
KEGG pathway eaz00332
Class: Metabolism > Biosynthesis of other secondary metabolites
